MapMan bin: Protein homeostasis > ubiquitin-proteasome system > membrane-associated protein degradation > ER-associated protein degradation (ERAD) > HRD1 E3 ubiquitin ligase complex > adaptor protein component HRD3
Species: Beta vulgaris
Database: MapMan bin assignment (PLAZA 5.0)
Identifier: 19.2.4.2.1.3
Parent bin: Protein homeostasis > ubiquitin-proteasome system > membrane-associated protein degradation > ER-associated protein degradation (ERAD) > HRD1 E3 ubiquitin ligase complex

Genes assigned to this bin (1):
- EL10Ac8g19505
